A KEGG organism pathway
Organism: Acetobacterium woodii (Prokaryotes > Bacteria > Clostridia > Acetobacterium)
The steps and any description are KEGG's general ones. This genome's genes are matched to them by orthology.

Reaction sequence 1
(1) Glycine + Lipoylprotein <=> [Protein]-S8-aminomethyldihydrolipoyllysine + CO2 (R03425, EC 1.4.4.2). Catalysed by glycine cleavage system P protein (glycine dehydrogenase) subunit 1: gcvPA (Awo_c32790); glycine cleavage system P protein (glycine dehydrogenase) subunit 2: gcvPB (Awo_c32780).
(2) [Protein]-S8-aminomethyldihydrolipoyllysine + Tetrahydrofolate <=> Dihydrolipoylprotein + 5,10-Methylenetetrahydrofolate + Ammonia (R04125, EC 2.1.2.10). Catalysed by glycine cleavage system T protein (aminomethyltransferase): gcvT (Awo_c32800).
(3) Dihydrolipoylprotein <=> Lipoylprotein. Dihydrolipoylprotein + NAD+ <=> Lipoylprotein + NADH + H+ (R03815, EC 1.8.1.4). Catalysed by dihydrolipoyl dehydrogenase: acoL1 (Awo_c01690), lpdA1 (Awo_c09320), lpdA2 (Awo_c12540), pdhD (Awo_c23400), acoL2 (Awo_c29400).
(4) From the substrate of step 2: Glycine + Tetrahydrofolate => Ammonia + 5,10-Methylenetetrahydrofolate. Glycine + Tetrahydrofolate + NAD+ <=> 5,10-Methylenetetrahydrofolate + Ammonia + CO2 + NADH + H+ (R01221, EC 1.4.1.27). Catalysed by glycine cleavage system P protein (glycine dehydrogenase) subunit 1: gcvPA; glycine cleavage system P protein (glycine dehydrogenase) subunit 2: gcvPB; dihydrolipoyl dehydrogenase: acoL1, lpdA1, lpdA2, pdhD, acoL2; glycine cleavage system T protein (aminomethyltransferase): gcvT; glycine cleavage system H protein: gcvH1 (Awo_c09330), gcvH2 (Awo_c22560), gcvH3 (Awo_c32810).

Reaction sequence 2 (genes listed for only part of it)
(1) Octanoyl-[acp] => [Lipoyl-carrier protein E2]-N6-octanoyl-L-lysine. Octanoyl-[acp] + Lipoyl-carrier protein E2 <=> [Lipoyl-carrier protein E2]-N6-octanoyl-L-lysine + Acyl-carrier protein (R12427, EC 2.3.1.181). Catalysed by lipoyl(octanoyl) transferase: lipB (Awo_c22980).
(2) [Lipoyl-carrier protein E2]-N6-octanoyl-L-lysine => Enzyme N6-(dihydrolipoyl)lysine. Reaction R12423. No gene is listed for this step.
(3) From the substrate of step 1: Octanoyl-[acp] => [Glycine cleavage system H]-N6-octanoyl-L-lysine. Octanoyl-[acp] + Glycine cleavage system H <=> [Glycine cleavage system H]-N6-octanoyl-L-lysine + Acyl-carrier protein (R12428, EC 2.3.1.181). Catalysed by lipoyl(octanoyl) transferase: lipB.
(4) [Glycine cleavage system H]-N6-octanoyl-L-lysine => Dihydrolipoylprotein. Reaction R12424. No gene is listed for this step.

Further reactions
  [Dihydrolipoyllysine-residue acetyltransferase] S-acetyldihydrolipoyllysine => Acetyl-CoA + Enzyme N6-(dihydrolipoyl)lysine. Acetyl-CoA + Enzyme N6-(dihydrolipoyl)lysine <=> CoA + [Dihydrolipoyllysine-residue acetyltransferase] S-acetyldihydrolipoyllysine (R02569, EC 2.3.1.12). Catalysed by pyruvate dehydrogenase E2 component (dihydrolipoyllysine-residue acetyltransferase): acoC1 (Awo_c01700), pdhC1 (Awo_c12530), pdhC2 (Awo_c23410), acoC2 (Awo_c29410), pdhC3 (Awo_c29600).
  Enzyme N6-(dihydrolipoyl)lysine <=> Enzyme N6-(lipoyl)lysine. Enzyme N6-(dihydrolipoyl)lysine + NAD+ <=> Enzyme N6-(lipoyl)lysine + NADH + H+ (R07618, EC 1.8.1.4). Catalysed by dihydrolipoyl dehydrogenase: acoL1, lpdA1, lpdA2, pdhD, acoL2.
  (R)-Lipoate => Lipoyl-AMP. ATP + (R)-Lipoate <=> Diphosphate + Lipoyl-AMP (R07770, EC 6.3.1.20). Catalysed by lipoate---protein ligase: lplA1 (Awo_c12550), lplA2 (Awo_c13690), lplA3 (Awo_c23390).
  Octanoic acid => [Lipoyl-carrier protein E2]-N6-octanoyl-L-lysine. ATP + Octanoic acid + Lipoyl-carrier protein E2 <=> [Lipoyl-carrier protein E2]-N6-octanoyl-L-lysine + AMP + Diphosphate (R12429, EC 6.3.1.20). Catalysed by lipoate---protein ligase: lplA1, lplA2, lplA3.
  (R)-Lipoate => Lipoylprotein. ATP + (R)-Lipoate + Glycine cleavage system H <=> Lipoylprotein + AMP + Diphosphate (R12433, EC 6.3.1.20). Catalysed by lipoate---protein ligase: lplA1, lplA2, lplA3.
  Dihydrolipoate => Dihydrolipoyl-AMP. ATP + Dihydrolipoate <=> Dihydrolipoyl-AMP + Diphosphate (R12434). Catalysed by lipoate---protein ligase: lplA1, lplA2, lplA3.
  (R)-Lipoate => Enzyme N6-(lipoyl)lysine. ATP + (R)-Lipoate + Lipoyl-carrier protein E2 <=> Enzyme N6-(lipoyl)lysine + AMP + Diphosphate (R12449, EC 6.3.1.20). Catalysed by lipoate---protein ligase: lplA1, lplA2, lplA3.

This pathway is Lipoic acid metabolism - Acetobacterium woodii.
KEGG pathway awo00785
Class: Metabolism > Metabolism of cofactors and vitamins

Modules complete in this genome
  Glycine cleavage system (M00621)
  Pyruvate oxidation, pyruvate => acetyl-CoA (M00307)
